A KEGG organism pathway
Organism: Spirosoma montaniterrae (Prokaryotes > Bacteria > Bacteroidota > Spirosoma)
Projected from a reference pathway through KEGG orthologs, so not all of it need apply to this organism.

[Reaction sequence 1]
1) L-Glutamate => L-Glutamyl-tRNA(Glu). tRNA(Glu) + L-Glutamate + ATP <=> L-Glutamyl-tRNA(Glu) + Diphosphate + AMP (R05578, EC 6.1.1.17). Catalysed by glutamyl-tRNA synthetase: AWR27_22925.
2) L-Glutamyl-tRNA(Glu) => (S)-4-Amino-5-oxopentanoate. L-Glutamyl-tRNA(Glu) + NADPH + H+ <=> (S)-4-Amino-5-oxopentanoate + tRNA(Glu) + NADP+ (R04109, EC 1.2.1.70). Catalysed by glutamyl-tRNA reductase: AWR27_01385.
3) (S)-4-Amino-5-oxopentanoate => 5-Aminolevulinate. 5-Aminolevulinate <=> (S)-4-Amino-5-oxopentanoate (R02272, EC 5.4.3.8). Catalysed by glutamate-1-semialdehyde 2,1-aminomutase: AWR27_07450.
4) 5-Aminolevulinate => Porphobilinogen. 2 5-Aminolevulinate <=> Porphobilinogen + 2 H2O (R00036, EC 4.2.1.24). Catalysed by porphobilinogen synthase: AWR27_21745.
5) Porphobilinogen => Hydroxymethylbilane. 4 Porphobilinogen + H2O <=> Hydroxymethylbilane + 4 Ammonia (R00084, EC 2.5.1.61). Catalysed by hydroxymethylbilane synthase: AWR27_17180.
6) Hydroxymethylbilane => Uroporphyrinogen III. Hydroxymethylbilane <=> Uroporphyrinogen III + H2O (R03165, EC 4.2.1.75). Catalysed by uroporphyrinogen-III synthase: AWR27_00460.
7) Uroporphyrinogen III => Coproporphyrinogen III. Uroporphyrinogen III <=> Coproporphyrinogen III + 4 CO2 (R03197, EC 4.1.1.37). Catalysed by uroporphyrinogen decarboxylase: hemE (AWR27_15025).
8) Coproporphyrinogen III => Protoporphyrinogen IX. Coproporphyrinogen III + Oxygen <=> Protoporphyrinogen IX + 2 CO2 + 2 H2O (R03220, EC 1.3.3.3). Catalysed by coproporphyrinogen III oxidase: AWR27_04115.
9) Protoporphyrinogen IX => Protoporphyrin. Protoporphyrinogen IX + 3 Oxygen <=> Protoporphyrin + 3 Hydrogen peroxide (R03222, EC 1.3.3.4). Catalysed by protoporphyrinogen/coproporphyrinogen III oxidase: AWR27_18450.
10) Protoporphyrin => Heme. Protoporphyrin + Fe2+ <=> Heme + 2 H+ (R00310, EC 4.98.1.1). Catalysed by protoporphyrin/coproporphyrin ferrochelatase: AWR27_13080.

[Reaction sequence 2 (genes listed for only part of it)]
1) L-Glutamyl-tRNA(Glu) => (S)-4-Amino-5-oxopentanoate. Reaction R04109 (AWR27_01385), as in step 2 of reaction sequence 1.
2) (S)-4-Amino-5-oxopentanoate => 5-Aminolevulinate. Reaction R02272 (AWR27_07450), as in step 3 of reaction sequence 1.
3) 5-Aminolevulinate => Porphobilinogen. Reaction R00036 (AWR27_21745), as in step 4 of reaction sequence 1.
4) Porphobilinogen => Hydroxymethylbilane. Reaction R00084 (AWR27_17180), as in step 5 of reaction sequence 1.
5) Hydroxymethylbilane => Uroporphyrinogen III. Reaction R03165 (AWR27_00460), as in step 6 of reaction sequence 1.
6) Uroporphyrinogen III => Coproporphyrinogen III. Reaction R03197 (hemE), as in step 7 of reaction sequence 1.
7) Coproporphyrinogen III => Coproporphyrin III. Coproporphyrinogen III + 3 Oxygen <=> Coproporphyrin III + 3 Hydrogen peroxide (R04178, EC 1.3.3.15). Catalysed by protoporphyrinogen/coproporphyrinogen III oxidase: AWR27_18450.
8) Coproporphyrin III => Fe-coproporphyrin III. Fe-coproporphyrin III + 2 H+ <=> Coproporphyrin III + Fe2+ (R11329, EC 4.99.1.9). Catalysed by protoporphyrin/coproporphyrin ferrochelatase: AWR27_13080.
9) Fe-coproporphyrin III => Heme. Reaction R11522. No gene is listed for this step.

[Reaction sequence 3 (genes listed for only part of it)]
1) L-Glutamyl-tRNA(Glu) => (S)-4-Amino-5-oxopentanoate. Reaction R04109 (AWR27_01385), as in step 2 of reaction sequence 1.
2) (S)-4-Amino-5-oxopentanoate => 5-Aminolevulinate. Reaction R02272 (AWR27_07450), as in step 3 of reaction sequence 1.
3) 5-Aminolevulinate => Porphobilinogen. Reaction R00036 (AWR27_21745), as in step 4 of reaction sequence 1.
4) Porphobilinogen => Hydroxymethylbilane. Reaction R00084 (AWR27_17180), as in step 5 of reaction sequence 1.
5) Hydroxymethylbilane => Uroporphyrinogen III. Reaction R03165 (AWR27_00460), as in step 6 of reaction sequence 1.
6) Uroporphyrinogen III => Precorrin 2. 2 S-Adenosyl-L-methionine + Uroporphyrinogen III <=> 2 S-Adenosyl-L-homocysteine + Precorrin 2 (R03194, EC 2.1.1.107). Catalysed by uroporphyrin-III C-methyltransferase: AWR27_07710, AWR27_22135.
7) Precorrin 2 => Sirohydrochlorin. Precorrin 2 + NAD+ <=> Sirohydrochlorin + NADH + H+ (R03947, EC 1.3.1.76). Catalysed by precorrin-2 dehydrogenase: AWR27_02360.
8) Sirohydrochlorin => Siroheme. Reaction R02864. No gene is listed for this step.

[Further reactions]
* Cob(II)yrinate a,c diamide => Adenosyl cobyrinate a,c diamide. 2 ATP + 2 Cob(II)yrinate a,c diamide + [Reduced NADPH---hemoprotein reductase] <=> 2 Triphosphate + 2 Adenosyl cobyrinate a,c diamide + [Oxidized NADPH---hemoprotein reductase] (R12184, EC 2.5.1.17). Catalysed by cob(I)alamin adenosyltransferase: AWR27_13180.
* Dimethylbenzimidazole => N1-(5-Phospho-alpha-D-ribosyl)-5,6-dimethylbenzimidazole. Nicotinate D-ribonucleotide + Dimethylbenzimidazole <=> Nicotinate + N1-(5-Phospho-alpha-D-ribosyl)-5,6-dimethylbenzimidazole + H+ (R04148, EC 2.4.2.21). Catalysed by nicotinate-nucleotide--dimethylbenzimidazole phosphoribosyltransferase: AWR27_08360.
* N1-(5-Phospho-alpha-D-ribosyl)-5,6-dimethylbenzimidazole => alpha-Ribazole. N1-(5-Phospho-alpha-D-ribosyl)-5,6-dimethylbenzimidazole + H2O <=> alpha-Ribazole + Orthophosphate (R04594, EC 3.1.3.73). Catalysed by alpha-ribazole phosphatase: AWR27_04050.
* Adenosine-GDP-cobinamide + alpha-Ribazole => Cobamide coenzyme. Cobamide coenzyme + GMP <=> Adenosine-GDP-cobinamide + alpha-Ribazole (R05223, EC 2.7.8.26). Catalysed by adenosylcobinamide-GDP ribazoletransferase: AWR27_08355.
* Cob(I)yrinate a,c diamide => Adenosyl cobyrinate a,c diamide. Cob(I)yrinate a,c diamide + ATP <=> Adenosyl cobyrinate a,c diamide + Triphosphate (R05220, EC 2.5.1.17). Catalysed by cob(I)alamin adenosyltransferase: AWR27_13180.
* Uroporphyrinogen I => Coproporphyrinogen I. Uroporphyrinogen I <=> Coproporphyrinogen I + 4 CO2 (R04972, EC 4.1.1.37). Catalysed by uroporphyrinogen decarboxylase: hemE.
* Protoporphyrin => Magnesium protoporphyrin. ATP + Protoporphyrin + Magnesium cation + H2O <=> ADP + Orthophosphate + Magnesium protoporphyrin + 2 H+ (R03877, EC 6.6.1.1). Catalysed by magnesium chelatase subunit I: AWR27_11500.
* Heme => Heme O. Heme + H2O + trans,trans-Farnesyl diphosphate <=> Heme O + Diphosphate (R07411, EC 2.5.1.141). Catalysed by heme o synthase: AWR27_23975.
* Heme O => Heme A. Heme O + H2O + 2 Acceptor <=> Heme A + 2 Reduced acceptor (R07412, EC 1.17.99.9). Catalysed by heme a synthase: AWR27_23970.
* Cob(I)alamin => Cobamide coenzyme. ATP + Cob(I)alamin <=> Triphosphate + Cobamide coenzyme (R01492, EC 2.5.1.17). Catalysed by cob(I)alamin adenosyltransferase: AWR27_13180.
* Cobinamide => Adenosyl cobinamide. ATP + Cobinamide <=> Triphosphate + Adenosyl cobinamide (R07268, EC 2.5.1.17). Catalysed by cob(I)alamin adenosyltransferase: AWR27_13180.

This pathway is Porphyrin metabolism - Spirosoma montaniterrae.
KEGG pathway smon00860
Class: Metabolism > Metabolism of cofactors and vitamins

[Modules complete in this genome]
* Heme biosynthesis, plants and bacteria, glutamate => heme (M00121)
